Fatty acid beta-oxidation in Agromyces agglutinans

Class: Lipid metabolism. Proteins placed by automatic annotation (unreviewed entries).

Member: 3-hydroxyacyl-CoA dehydrogenase (EC 1.1.1.35). Genes: GE115_01715 (A0A6I2EZN5)
  a (3S)-3-hydroxyacyl-CoA + NAD(+) = a 3-oxoacyl-CoA + NADH + H(+) [RHEA:22432]
